Lanosterol biosynthesis in Ailuropoda melanoleuca

Class: Terpene metabolism. Proteins placed by automatic annotation (unreviewed entries).

Sub-pathway: lanosterol from farnesyl diphosphate
Step 1 of 3: squalene synthase (EC 2.5.1.21). Genes: FDFT1 (A0A7N5JGC4)
  2 (2E,6E)-farnesyl diphosphate + NADPH + H(+) = squalene + 2 diphosphate + NADP(+) [RHEA:32295]
  2 (2E,6E)-farnesyl diphosphate + NADH + H(+) = squalene + 2 diphosphate + NAD(+) [RHEA:32299]
  presqualene diphosphate + NADH + H(+) = squalene + diphosphate + NAD(+) [RHEA:22228]
  2 (2E,6E)-farnesyl diphosphate = presqualene diphosphate + diphosphate [RHEA:22672]
  presqualene diphosphate + NADPH + H(+) = squalene + diphosphate + NADP(+) [RHEA:22232]
Step 1 of 3: squalene synthase (EC 2.5.1.21). Genes: FDFT1 (A0A7N5JJ88)
  2 (2E,6E)-farnesyl diphosphate + NADPH + H(+) = squalene + 2 diphosphate + NADP(+) [RHEA:32295]
  2 (2E,6E)-farnesyl diphosphate + NADH + H(+) = squalene + 2 diphosphate + NAD(+) [RHEA:32299]
  presqualene diphosphate + NADPH + H(+) = squalene + diphosphate + NADP(+) [RHEA:22232]
  2 (2E,6E)-farnesyl diphosphate = presqualene diphosphate + diphosphate [RHEA:22672]
  presqualene diphosphate + NADH + H(+) = squalene + diphosphate + NAD(+) [RHEA:22228]
Step 1 of 3: squalene synthase (EC 2.5.1.21). Genes: FDFT1 (D2HMR1)
  2 (2E,6E)-farnesyl diphosphate + NADH + H(+) = squalene + 2 diphosphate + NAD(+) [RHEA:32299]
  2 (2E,6E)-farnesyl diphosphate + NADPH + H(+) = squalene + 2 diphosphate + NADP(+) [RHEA:32295]
  presqualene diphosphate + NADH + H(+) = squalene + diphosphate + NAD(+) [RHEA:22228]
  2 (2E,6E)-farnesyl diphosphate = presqualene diphosphate + diphosphate [RHEA:22672]
  presqualene diphosphate + NADPH + H(+) = squalene + diphosphate + NADP(+) [RHEA:22232]
Step 1 of 3: squalene synthase (EC 2.5.1.21). Genes: ENSAMEG00000030209.1 (A0A7N5JAU6)
  2 (2E,6E)-farnesyl diphosphate + NADH + H(+) = squalene + 2 diphosphate + NAD(+) [RHEA:32299]
  2 (2E,6E)-farnesyl diphosphate + NADPH + H(+) = squalene + 2 diphosphate + NADP(+) [RHEA:32295]
  presqualene diphosphate + NADPH + H(+) = squalene + diphosphate + NADP(+) [RHEA:22232]
  2 (2E,6E)-farnesyl diphosphate = presqualene diphosphate + diphosphate [RHEA:22672]
  presqualene diphosphate + NADH + H(+) = squalene + diphosphate + NAD(+) [RHEA:22228]
Step 2 of 3: squalene monooxygenase (EC 1.14.14.17). Genes: SQLE (G1L0D6)
  squalene + reduced [NADPH--hemoprotein reductase] + O2 = (S)-2,3-epoxysqualene + oxidized [NADPH--hemoprotein reductase] + H2O + H(+) [RHEA:25282]
